Tetrahydrofolate biosynthesis in Burhinus bistriatus

Class: Cofactor biosynthesis. Proteins placed by automatic annotation (unreviewed entries).

Sub-pathway: 5,6,7,8-tetrahydrofolate from 7,8-dihydrofolate
Step 1 of 1: dihydrofolate reductase (EC 1.5.1.3). Genes: Dhfr (BURBIS_R14304, A0A7K4SYF3)
  (6S)-5,6,7,8-tetrahydrofolate + NADP(+) = 7,8-dihydrofolate + NADPH + H(+) [RHEA:15009]
